Organism: Sutterella megalosphaeroides 6FBBBH3, genome GCF_003609995.1 (Betaproteobacteria); 1 of 3 orthologous groups of one pathway present.

- ThrC, Threonine synthase (COG0498; EC 4.2.3.1): S6FBBBH3_RS06200 (WP_120176923.1, 365 aa), S6FBBBH3_RS09905 (WP_120177576.1, 478 aa)
Not found in this genome: ThrB (COG0083), SrkA (COG2334)

Pathway or system: Threonine biosynthesis.
